DTDP-L-rhamnose biosynthesis in Panacibacter ginsenosidivorans

Class: Carbohydrate biosynthesis. Proteins placed by automatic annotation (unreviewed entries).

Member: dTDP-4-dehydrorhamnose 3,5-epimerase (EC 5.1.3.13). Genes: rfbC (FRZ67_01055, A0A5B8V454), rfbC (FRZ67_12135, A0A5B8VA70)
  dTDP-4-dehydro-6-deoxy-alpha-D-glucose = dTDP-4-dehydro-beta-L-rhamnose [RHEA:16969]
Member: dTDP-4-dehydrorhamnose reductase (EC 1.1.1.133). Genes: rfbD (FRZ67_03380, A0A5B8V5C6)
  dTDP-beta-L-rhamnose + NADP(+) = dTDP-4-dehydro-beta-L-rhamnose + NADPH + H(+) [RHEA:21796]
Other members. Genes: FRZ67_02785 (A0A5B8V614)
